Organism: Avicennia marina
Source: MapMan bin assignment (PLAZA 5.0)

Genes assigned to this bin (2):
- MSTRG.18673
- MSTRG.21110

MapMan bin: Multi-process regulation > Rop-GTPase regulatory system > GTPase interactive protein kinase (NCRK)
Identifier: 27.4.6
Parent bin: Multi-process regulation > Rop-GTPase regulatory system
